MapMan bin: Redox homeostasis > low-molecular-weight scavengers > glutathione metabolism > glutathione biosynthesis > gamma-glutamyl:cysteine ligase
Species: Ostreococcus lucimarinus
Database: MapMan bin assignment (Mercator4 X4, Ensembl Plants 39)
Identifier: 10.3.3.1.1
Parent bin: Redox homeostasis > low-molecular-weight scavengers > glutathione metabolism > glutathione biosynthesis

Genes assigned to this bin (1):
- GSC2 (gamma-glutamate cysteine synthase)
